MapMan bin: Vesicle trafficking > ER export trafficking > protein cargo receptor activities
Species: Solanum lycopersicum
Database: MapMan bin assignment (PLAZA 5.0)
Identifier: 22.1.2
Parent bin: Vesicle trafficking > ER export trafficking
Child terms with annotated genes: Vesicle trafficking > ER export trafficking > protein cargo receptor activities > P24 GPI-anchor protein cargo receptor complex (13); Vesicle trafficking > ER export trafficking > protein cargo receptor activities > membrane protein cargo receptor (CNIH) (4)

Vesicle trafficking > ER export trafficking > protein cargo receptor activities > P24 GPI-anchor protein cargo receptor complex (13):
- LOC101248833 (transmembrane emp24 domain-containing protein p24delta3)
- LOC101257838 (transmembrane emp24 domain-containing protein p24beta2-like)
- LOC101256528 (transmembrane emp24 domain-containing protein p24delta4)
- LOC101258596 (transmembrane emp24 domain-containing protein p24beta3)
- LOC101256844 (transmembrane emp24 domain-containing protein p24beta3)
- LOC101260534 (transmembrane emp24 domain-containing protein p24delta9)
- LOC101258075 (transmembrane emp24 domain-containing protein p24delta3-like)
- LOC101249593 (transmembrane emp24 domain-containing protein p24delta3)
- LOC101246078 (transmembrane emp24 domain-containing protein p24delta9)
- Solyc06g060450.3
- LOC104644860 (transmembrane emp24 domain-containing protein p24beta2)
- LOC101249259 (transmembrane emp24 domain-containing protein p24delta9)
- Solyc07g065650.2

Vesicle trafficking > ER export trafficking > protein cargo receptor activities > membrane protein cargo receptor (CNIH) (4):
- LOC101256299 (protein cornichon homolog 4)
- LOC101268126 (protein cornichon homolog 4-like)
- LOC101264011 (protein cornichon homolog 4)
- LOC101249895 (protein cornichon homolog 1)
